Pathway: Glycerolipid metabolism - Candidatus Fermentithermobacillus carboniphilus
KEGG pathway fcz00561
Organism: Candidatus Fermentithermobacillus carboniphilus (Prokaryotes > Bacteria > other Bacillota > Fermentithermobacillus)
Derived from the reference map by orthology, which does not show that the pathway is active here.
Only part of this genome's gene assignments is listed here.
Class: Metabolism > Lipid metabolism

Reactions:
- Acyl phosphate + sn-Glycerol 3-phosphate => 1-Acyl-sn-glycerol 3-phosphate. Acyl phosphate + sn-Glycerol 3-phosphate <=> 1-Acyl-sn-glycerol 3-phosphate + Orthophosphate (R12241, EC 2.3.1.275). Catalysed by acyl phosphate:glycerol-3-phosphate acyltransferase: plsY (IMF26_01955).
- 1,2-Diacyl-sn-glycerol => Phosphatidate. ATP + 1,2-Diacyl-sn-glycerol <=> ADP + Phosphatidate (R02240, EC 2.7.1.107). Catalysed by diacylglycerol kinase (ATP): IMF26_05420; diacylglycerol kinase (ATP): IMF26_08270.
- Acyl-[acyl-carrier protein] => Acyl phosphate. Acyl-[acyl-carrier protein] + Orthophosphate <=> Acyl phosphate + Acyl-carrier protein (R12240, EC 2.3.1.274). Catalysed by phosphate acyltransferase: plsX (IMF26_10140).
